Pathway: Colorectal cancer - Phyllostomus hastatus (greater spear-nosed bat)
KEGG pathway phas05210
Organism: Phyllostomus hastatus (greater spear-nosed bat) (Eukaryotes > Animals > Mammals > Chiroptera)
Derived from the reference map by orthology, which does not show that the pathway is active here.
Class: Human Diseases > Cancer: specific types

Colorectal cancer (CRC) is the second largest cause of cancer-related deaths in Western countries. CRC arises from the colorectal epithelium as a result of the accumulation of genetic alterations in defined oncogenes and tumour suppressor genes (TSG). Two major mechanisms of genomic instability have been identified in sporadic CRC progression. The first, known as chromosomal instability (CIN), results from a series of genetic changes that involve the activation of oncogenes such as K-ras and inactivation of TSG such as p53, DCC/Smad4, and APC. The second, known as microsatellite instability (MSI), results from inactivation of the DNA mismatch repair genes MLH1 and/or MSH2 by hypermethylation of their promoter, and secondary mutation of genes with coding microsatellites, such as transforming growth factor receptor II (TGF-RII) and BAX. Hereditary syndromes have germline mutations in specific genes (mutation in the tumour suppressor gene APC on chromosome 5q in FAP, mutated DNA mismatch repair genes in HNPCC).

Interactions and regulation (reference wiring, genes placed by orthology):
Key: -> activation, -| inhibition, => induced expression, =| repressed expression, --- binding, -+- dissociation, ..> indirect effect, -/- lost interaction, ... state change.
GSK3B -/- CTNNB1
CTNNB1 -> TCF7 group (TCF7, TCF7L1, TCF7L2, LEF1)
TCF7 group => BIRC5/123826954 [BIRC5]; MYC; CCND1
KRAS -> PIK3CA group (PIK3CA, PIK3CB, PIK3CD, PIK3R1, PIK3R2, 123832298 [PIK3R1_2_3]); BRAF/RAF1/ARAF; RALGDS
PIK3CA group -> AKT1/AKT2/AKT3
AKT1/AKT2/AKT3 phosphorylates GSK3B, BAD and CASP9
BRAF/RAF1/ARAF phosphorylates MAP2K1/MAP2K2
MAP2K1/MAP2K2 phosphorylates MAPK1/MAPK3
MAPK1/MAPK3 phosphorylates JUN, FOS and MYC
MYC => CCND1
FOS => CCND1
JUN => CCND1
RALGDS -> RALA/RALB/123806644 [RALA]
RALA/RALB/123806644 [RALA] -> RAC1 group (RAC1, RAC2, RAC3, RHOA, 123824520 [RHOA])
RAC1 group -> MAPK10/MAPK9/MAPK8
the complex of TGFBR1 + TGFBR2 -/- SMAD2/SMAD3
SMAD2/SMAD3 --- SMAD4
CASP3 -> DCC
DCC -/- the complex of CASP9 + APPL1
the complex of CASP9 + APPL1 -/- CASP3
BAX -| BCL2
EGF -> EGFR
EGFR -> GRB2
EGFR -> PIK3CA group (indirect effect)
GRB2 -> SOS2/SOS1
SOS2/SOS1 -> HRAS/KRAS/NRAS
HRAS/KRAS/NRAS -> BRAF/RAF1/ARAF
BRAF/RAF1/ARAF -> MAP2K1/MAP2K2 (phosphorylation)
MAP2K1/MAP2K2 -> MAPK1/MAPK3 (phosphorylation)
PIK3CA group -> Phosphatidylinositol-3,4,5-trisphosphate
Phosphatidylinositol-3,4,5-trisphosphate -> AKT1/AKT2/AKT3
AKT1/AKT2/AKT3 -> MTOR
MTOR -> RPS6KB1/RPS6KB2
PMAIP1 -| BCL2
BCL2L11 -| BCL2
BAD -| BCL2
BBC3 -| BCL2
TP53 -/- CDKN1A; GADD45B/GADD45G/GADD45A; BAX; BAK1; DDB2; POLK
TGFA -> EGFR
EREG -> EGFR
AREG -> EGFR

Genes:
PIK3CA (123826750): phosphatidylinositol 4,5-bisphosphate 3-kinase catalytic subunit alpha isoform [K00922; EC 2.7.1.153]
PIK3CB (123830565): phosphatidylinositol 4,5-bisphosphate 3-kinase catalytic subunit beta isoform isoform X1 [K00922; EC 2.7.1.153]
PIK3CD (123831922): phosphatidylinositol 4,5-bisphosphate 3-kinase catalytic subunit delta isoform isoform X1 [K00922; EC 2.7.1.153]
APC2 (123814061): adenomatous polyposis coli protein 2 [K02085]
123818046: adenomatous polyposis coli protein [K02085]
123818075: adenomatous polyposis coli protein isoform X1 [K02085]
CTNNB1 (123830473): catenin beta-1 [K02105]
AXIN1 (123825603): axin-1 isoform X1 [K02157]
BAD (123829336): bcl2-associated agonist of cell death [K02158]
BAX (123830279): apoptosis regulator BAX [K02159]
BCL2 (123826047): apoptosis regulator Bcl-2 [K02161]
CASP3 (123807416): caspase-3 [K02187; EC 3.4.22.56]
TCF7 (123811661): transcription factor 7 isoform X1 [K02620]
PIK3R1 (123824527): phosphatidylinositol 3-kinase regulatory subunit alpha isoform X1 [K02649]
PIK3R2 (123828291): phosphatidylinositol 3-kinase regulatory subunit beta [K02649]
123832298: phosphatidylinositol 3-kinase regulatory subunit gamma isoform X1 [K02649]
HRAS (123807317): GTPase HRas isoform X1 [K02833]
GSK3B (123827255): glycogen synthase kinase-3 beta isoform X1 [K03083; EC 2.7.11.26]
SOS2 (123807983): son of sevenless homolog 2 isoform X1 [K03099]
SOS1 (123811120): son of sevenless homolog 1 isoform X1 [K03099]
POLK (123824532): DNA polymerase kappa [K03511; EC 2.7.7.7]
EGF (123806865): pro-epidermal growth factor isoform X1 [K04357]
EGFR (123811124): epidermal growth factor receptor isoform X1 [K04361; EC 2.7.10.1]
GRB2 (123817350): growth factor receptor-bound protein 2 [K04364]
BRAF (123829653): serine/threonine-protein kinase B-raf isoform X1 [K04365; EC 2.7.11.1]
RAF1 (123814364): RAF proto-oncogene serine/threonine-protein kinase isoform X1 [K04366; EC 2.7.11.1]
MAP2K1 (123808110): dual specificity mitogen-activated protein kinase kinase 1 isoform X1 [K04368; EC 2.7.12.2]
MAP2K2 (123813640): dual specificity mitogen-activated protein kinase kinase 2 [K04369; EC 2.7.12.2]
MAPK1 (123806569): mitogen-activated protein kinase 1 [K04371; EC 2.7.11.24]
MAPK3 (123825523): mitogen-activated protein kinase 3 [K04371; EC 2.7.11.24]
MYC (123833339): myc proto-oncogene protein [K04377]
FOS (123808226): proto-oncogene c-Fos [K04379]
AXIN2 (123817621): axin-2 isoform X1 [K04385]
TGFBR2 (123830471): TGF-beta receptor type-2 isoform X1 [K04388; EC 2.7.11.30]
RAC1 (123810462): ras-related C3 botulinum toxin substrate 1 [K04392]
CASP9 (123832288): caspase-9 isoform X1 [K04399; EC 3.4.22.62]
GADD45B (123813874): growth arrest and DNA damage-inducible protein GADD45 beta [K04402]
GADD45G (123815560): growth arrest and DNA damage-inducible protein GADD45 gamma [K04402]
GADD45A (123816474): growth arrest and DNA damage-inducible protein GADD45 alpha [K04402]
MAPK10 (123806902): mitogen-activated protein kinase 10 isoform X1 [K04440; EC 2.7.11.24]
MAPK9 (123807193): mitogen-activated protein kinase 9 isoform X1 [K04440; EC 2.7.11.24]
MAPK8 (123820887): mitogen-activated protein kinase 8 isoform X1 [K04440; EC 2.7.11.24]
JUN (123831409): transcription factor AP-1 [K04448]
TP53 (123809443): cellular tumor antigen p53 [K04451]
AKT1 (123808608): RAC-alpha serine/threonine-protein kinase [K04456; EC 2.7.11.1]
AKT2 (123823743): RAC-beta serine/threonine-protein kinase [K04456; EC 2.7.11.1]
AKT3 (123832297): RAC-gamma serine/threonine-protein kinase [K04456; EC 2.7.11.1]
TCF7L1 (123811980): transcription factor 7-like 1 [K04490]
TCF7L2 (123828741): transcription factor 7-like 2 isoform X1 [K04491]
LEF1 (123806910): lymphoid enhancer-binding factor 1 isoform X1 [K04492]
SMAD2 (123826060): mothers against decapentaplegic homolog 2 [K04500]
SMAD4 (123825966): mothers against decapentaplegic homolog 4 [K04501]
CCND1 (123829562): G1/S-specific cyclin-D1 [K04503]
123824520: transforming protein RhoA-like isoform X1 [K04513]
RHOA (123830380): transforming protein RhoA [K04513]
TGFBR1 (123819748): TGF-beta receptor type-1 [K04674; EC 2.7.11.30]
RPS6KB1 (123817599): ribosomal protein S6 kinase beta-1 isoform X1 [K04688; EC 2.7.11.1]
RPS6KB2 (123829298): ribosomal protein S6 kinase beta-2 isoform X1 [K04688; EC 2.7.11.1]
CDKN1A (123822234): cyclin-dependent kinase inhibitor 1 [K06625]
DCC (123825979): deleted in colorectal carcinoma [K06765]
MTOR (123831556): serine/threonine-protein kinase mTOR [K07203; EC 2.7.11.1]
KRAS (123812406): GTPase KRas isoform X1 [K07827]
NRAS (123804414): GTPase NRas [K07828]
123806644: ras-related protein Ral-A-like [K07834]
RALA (123811958): ras-related protein Ral-A [K07834]
RALB (123810291): ras-related protein Ral-B [K07835]
RAC2 (123816243): ras-related C3 botulinum toxin substrate 2 [K07860]
RAC3 (123817374): ras-related C3 botulinum toxin substrate 3 isoform X1 [K07861]
BIRC5 (123816756): baculoviral IAP repeat-containing protein 5 [K08731]
123826954: baculoviral IAP repeat-containing protein 5-like [K08731]
RALGDS (123823464): ral guanine nucleotide dissociation stimulator isoform X1 [K08732]
APPL1 (123814267): DCC-interacting protein 13-alpha isoform X1 [K08733]
MLH1 (123830393): DNA mismatch repair protein Mlh1 [K08734]
MSH2 (123811513): DNA mismatch repair protein Msh2 [K08735]
MSH3 (123824742): DNA mismatch repair protein Msh3 isoform X1 [K08736]
MSH6 (123811041): DNA mismatch repair protein Msh6 [K08737]
123811546: cytochrome c [K08738]
123811721: cytochrome c [K08738]
123826264: cytochrome c [K08738]
123826376: cytochrome c [K08738]
TGFA (123811931): protransforming growth factor alpha isoform X1 [K08774]
ARAF (123832643): serine/threonine-protein kinase A-Raf isoform X1 [K08845; EC 2.7.11.1]
AREG (123831258): amphiregulin [K09782]
EREG (123831167): proepiregulin [K09784]
PMAIP1 (123826163): phorbol-12-myristate-13-acetate-induced protein 1 [K10131]
BBC3 (123823020): bcl-2-binding component 3 [K10132]
DDB2 (123810170): DNA damage-binding protein 2 [K10140]
TGFB1 (123823713): transforming growth factor beta-1 proprotein [K13375]
TGFB2 (123804941): transforming growth factor beta-2 proprotein isoform X1 [K13376]
TGFB3 (123808879): transforming growth factor beta-3 proprotein [K13377]
BAK1 (123816219): bcl-2 homologous antagonist/killer [K14021]
BCL2L11 (123812072): bcl-2-like protein 11 isoform X1 [K16341]
SMAD3 (123808094): mothers against decapentaplegic homolog 3 isoform X1 [K23605]
